Regulon: Lus10042114.g targets (part 2 of 3)
Species: Linum usitatissimum
Database: PlantRegMap
Method: promoter scan with the factor's binding motif, no further support

Genes with the motif in their promoter, continued:
Lus10015047.g, Lus10015058.g, Lus10015087.g, Lus10015088.g, Lus10015089.g, Lus10015090.g, Lus10015092.g, Lus10015110.g, Lus10015151.g, Lus10015154.g, Lus10015184.g, Lus10015231.g, Lus10015232.g, Lus10015233.g, Lus10015245.g, Lus10015262.g, Lus10015270.g, Lus10015274.g, Lus10015292.g, Lus10015304.g, Lus10015325.g, Lus10015329.g, Lus10015349.g, Lus10015351.g, Lus10015369.g,
Lus10015412.g, Lus10015413.g, Lus10015418.g, Lus10015430.g, Lus10015447.g, Lus10015455.g, Lus10015458.g, Lus10015459.g, Lus10015462.g, Lus10015463.g, Lus10015468.g, Lus10015471.g, Lus10015484.g, Lus10015497.g, Lus10015509.g, Lus10015512.g, Lus10015516.g, Lus10015517.g, Lus10015528.g, Lus10015534.g, Lus10015540.g, Lus10015543.g, Lus10015551.g, Lus10015553.g, Lus10015563.g,
Lus10015568.g, Lus10015571.g, Lus10015581.g, Lus10015586.g, Lus10015587.g, Lus10015591.g, Lus10015592.g, Lus10015601.g, Lus10015605.g, Lus10015614.g, Lus10015621.g, Lus10015627.g, Lus10015630.g, Lus10015640.g, Lus10015644.g, Lus10015647.g, Lus10015651.g, Lus10015658.g, Lus10015678.g, Lus10015686.g, Lus10015724.g, Lus10015729.g, Lus10015743.g, Lus10015744.g, Lus10015756.g,
Lus10015760.g, Lus10015762.g, Lus10015773.g, Lus10015779.g, Lus10015791.g, Lus10015818.g, Lus10015825.g, Lus10015840.g, Lus10015848.g, Lus10015859.g, Lus10015861.g, Lus10015863.g, Lus10015876.g, Lus10015885.g, Lus10015891.g, Lus10015893.g, Lus10015905.g, Lus10015914.g, Lus10015915.g, Lus10015922.g, Lus10015929.g, Lus10015942.g, Lus10015943.g, Lus10015944.g, Lus10015986.g,
Lus10015987.g, Lus10015992.g, Lus10015998.g, Lus10016002.g, Lus10016011.g, Lus10016015.g, Lus10016019.g, Lus10016025.g, Lus10016026.g, Lus10016037.g, Lus10016040.g, Lus10016050.g, Lus10016053.g, Lus10016057.g, Lus10016063.g, Lus10016066.g, Lus10016067.g, Lus10016079.g, Lus10016094.g, Lus10016096.g, Lus10016099.g, Lus10016153.g, Lus10016160.g, Lus10016164.g, Lus10016176.g,
Lus10016186.g, Lus10016196.g, Lus10016209.g, Lus10016213.g, Lus10016239.g, Lus10016240.g, Lus10016242.g, Lus10016247.g, Lus10016254.g, Lus10016258.g, Lus10016283.g, Lus10016289.g, Lus10016299.g, Lus10016300.g, Lus10016305.g, Lus10016309.g, Lus10016312.g, Lus10016315.g, Lus10016318.g, Lus10016329.g, Lus10016331.g, Lus10016333.g, Lus10016334.g, Lus10016339.g, Lus10016341.g,
Lus10016363.g, Lus10016371.g, Lus10016395.g, Lus10016403.g, Lus10016426.g, Lus10016434.g, Lus10016447.g, Lus10016448.g, Lus10016450.g, Lus10016451.g, Lus10016452.g, Lus10016453.g, Lus10016454.g, Lus10016473.g, Lus10016474.g, Lus10016476.g, Lus10016477.g, Lus10016493.g, Lus10016506.g, Lus10016517.g, Lus10016522.g, Lus10016533.g, Lus10016541.g, Lus10016550.g, Lus10016556.g,
Lus10016566.g, Lus10016577.g, Lus10016579.g, Lus10016581.g, Lus10016589.g, Lus10016592.g, Lus10016595.g, Lus10016603.g, Lus10016604.g, Lus10016609.g, Lus10016614.g, Lus10016620.g, Lus10016623.g, Lus10016633.g, Lus10016635.g, Lus10016639.g, Lus10016643.g, Lus10016654.g, Lus10016657.g, Lus10016659.g, Lus10016662.g, Lus10016663.g, Lus10016664.g, Lus10016667.g, Lus10016675.g,
Lus10016676.g, Lus10016678.g, Lus10016680.g, Lus10016681.g, Lus10016682.g, Lus10016686.g, Lus10016690.g, Lus10016724.g, Lus10016742.g, Lus10016744.g, Lus10016755.g, Lus10016757.g, Lus10016764.g, Lus10016769.g, Lus10016772.g, Lus10016774.g, Lus10016780.g, Lus10016782.g, Lus10016786.g, Lus10016787.g, Lus10016791.g, Lus10016800.g, Lus10016820.g, Lus10016821.g, Lus10016822.g,
Lus10016836.g, Lus10016846.g, Lus10016847.g, Lus10016859.g, Lus10016865.g, Lus10016873.g, Lus10016884.g, Lus10016885.g, Lus10016892.g, Lus10016905.g, Lus10016908.g, Lus10016932.g, Lus10016934.g, Lus10016942.g, Lus10016944.g, Lus10016948.g, Lus10016958.g, Lus10016968.g, Lus10016973.g, Lus10016974.g, Lus10016987.g, Lus10017001.g, Lus10017004.g, Lus10017005.g, Lus10017006.g,
Lus10017019.g, Lus10017023.g, Lus10017035.g, Lus10017038.g, Lus10017039.g, Lus10017042.g, Lus10017045.g, Lus10017049.g, Lus10017094.g, Lus10017097.g, Lus10017103.g, Lus10017116.g, Lus10017121.g, Lus10017147.g, Lus10017153.g, Lus10017155.g, Lus10017160.g, Lus10017166.g, Lus10017169.g, Lus10017175.g, Lus10017178.g, Lus10017201.g, Lus10017206.g, Lus10017221.g, Lus10017222.g,
Lus10017229.g, Lus10017239.g, Lus10017242.g, Lus10017283.g, Lus10017300.g, Lus10017312.g, Lus10017318.g, Lus10017323.g, Lus10017343.g, Lus10017358.g, Lus10017370.g, Lus10017409.g, Lus10017410.g, Lus10017424.g, Lus10017448.g, Lus10017452.g, Lus10017480.g, Lus10017481.g, Lus10017487.g, Lus10017506.g, Lus10017509.g, Lus10017511.g, Lus10017513.g, Lus10017530.g, Lus10017533.g,
Lus10017537.g, Lus10017543.g, Lus10017545.g, Lus10017549.g, Lus10017550.g, Lus10017551.g, Lus10017555.g, Lus10017563.g, Lus10017574.g, Lus10017594.g, Lus10017610.g, Lus10017617.g, Lus10017619.g, Lus10017646.g, Lus10017654.g, Lus10017659.g, Lus10017666.g, Lus10017679.g, Lus10017687.g, Lus10017694.g, Lus10017725.g, Lus10017727.g, Lus10017728.g, Lus10017729.g, Lus10017736.g,
Lus10017737.g, Lus10017758.g, Lus10017766.g, Lus10017776.g, Lus10017779.g, Lus10017781.g, Lus10017786.g, Lus10017787.g, Lus10017788.g, Lus10017796.g, Lus10017802.g, Lus10017827.g, Lus10017829.g, Lus10017834.g, Lus10017847.g, Lus10017857.g, Lus10017858.g, Lus10017874.g, Lus10017883.g, Lus10017886.g, Lus10017888.g, Lus10017889.g, Lus10017890.g, Lus10017891.g, Lus10017916.g,
Lus10017925.g, Lus10017927.g, Lus10017948.g, Lus10017955.g, Lus10017957.g, Lus10017967.g, Lus10017969.g, Lus10017977.g, Lus10017996.g, Lus10018003.g, Lus10018006.g, Lus10018008.g, Lus10018014.g, Lus10018025.g, Lus10018034.g, Lus10018035.g, Lus10018047.g, Lus10018061.g, Lus10018067.g, Lus10018071.g, Lus10018074.g, Lus10018076.g, Lus10018077.g, Lus10018086.g, Lus10018096.g,
Lus10018102.g, Lus10018112.g, Lus10018116.g, Lus10018121.g, Lus10018124.g, Lus10018129.g, Lus10018145.g, Lus10018146.g, Lus10018148.g, Lus10018150.g, Lus10018167.g, Lus10018206.g, Lus10018220.g, Lus10018221.g, Lus10018238.g, Lus10018242.g, Lus10018245.g, Lus10018259.g, Lus10018266.g, Lus10018275.g, Lus10018276.g, Lus10018282.g, Lus10018294.g, Lus10018307.g, Lus10018323.g,
Lus10018326.g, Lus10018332.g, Lus10018338.g, Lus10018339.g, Lus10018344.g, Lus10018348.g, Lus10018350.g, Lus10018355.g, Lus10018357.g, Lus10018362.g, Lus10018388.g, Lus10018392.g, Lus10018405.g, Lus10018406.g, Lus10018407.g, Lus10018410.g, Lus10018422.g, Lus10018426.g, Lus10018427.g, Lus10018433.g, Lus10018438.g, Lus10018455.g, Lus10018457.g, Lus10018458.g, Lus10018473.g,
Lus10018474.g, Lus10018482.g, Lus10018512.g, Lus10018522.g, Lus10018524.g, Lus10018526.g, Lus10018538.g, Lus10018539.g, Lus10018540.g, Lus10018541.g, Lus10018572.g, Lus10018598.g, Lus10018602.g, Lus10018640.g, Lus10018641.g, Lus10018652.g, Lus10018657.g, Lus10018661.g, Lus10018662.g, Lus10018667.g, Lus10018678.g, Lus10018679.g, Lus10018692.g, Lus10018696.g, Lus10018698.g,
Lus10018708.g, Lus10018723.g, Lus10018731.g, Lus10018737.g, Lus10018739.g, Lus10018745.g, Lus10018750.g, Lus10018754.g, Lus10018759.g, Lus10018765.g, Lus10018773.g, Lus10018790.g, Lus10018801.g, Lus10018802.g, Lus10018809.g, Lus10018810.g, Lus10018815.g, Lus10018820.g, Lus10018821.g, Lus10018832.g, Lus10018833.g, Lus10018839.g, Lus10018847.g, Lus10018880.g, Lus10018887.g,
Lus10018890.g, Lus10018895.g, Lus10018904.g, Lus10018911.g, Lus10018914.g, Lus10018932.g, Lus10018960.g, Lus10018969.g, Lus10018973.g, Lus10018974.g, Lus10018975.g, Lus10018987.g, Lus10018991.g, Lus10018992.g, Lus10019001.g, Lus10019003.g, Lus10019014.g, Lus10019017.g, Lus10019019.g, Lus10019026.g, Lus10019033.g, Lus10019039.g, Lus10019055.g, Lus10019059.g, Lus10019063.g,
Lus10019071.g, Lus10019072.g, Lus10019077.g, Lus10019092.g, Lus10019093.g, Lus10019095.g, Lus10019096.g, Lus10019100.g, Lus10019116.g, Lus10019120.g, Lus10019125.g, Lus10019130.g, Lus10019131.g, Lus10019137.g, Lus10019140.g, Lus10019155.g, Lus10019174.g, Lus10019184.g, Lus10019192.g, Lus10019257.g, Lus10019265.g, Lus10019270.g, Lus10019291.g, Lus10019297.g, Lus10019298.g,
Lus10019300.g, Lus10019315.g, Lus10019328.g, Lus10019333.g, Lus10019357.g, Lus10019369.g, Lus10019401.g, Lus10019403.g, Lus10019407.g, Lus10019413.g, Lus10019414.g, Lus10019420.g, Lus10019425.g, Lus10019427.g, Lus10019438.g, Lus10019439.g, Lus10019458.g, Lus10019468.g, Lus10019473.g, Lus10019480.g, Lus10019481.g, Lus10019487.g, Lus10019490.g, Lus10019491.g, Lus10019497.g,
Lus10019507.g, Lus10019513.g, Lus10019537.g, Lus10019549.g, Lus10019551.g, Lus10019554.g, Lus10019582.g, Lus10019584.g, Lus10019598.g, Lus10019599.g, Lus10019602.g, Lus10019603.g, Lus10019621.g, Lus10019627.g, Lus10019632.g, Lus10019633.g, Lus10019640.g, Lus10019642.g, Lus10019652.g, Lus10019655.g, Lus10019663.g, Lus10019667.g, Lus10019672.g, Lus10019676.g, Lus10019678.g,
Lus10019679.g, Lus10019687.g, Lus10019718.g, Lus10019737.g, Lus10019742.g, Lus10019761.g, Lus10019780.g, Lus10019782.g, Lus10019784.g, Lus10019786.g, Lus10019811.g, Lus10019833.g, Lus10019840.g, Lus10019872.g, Lus10019877.g, Lus10019898.g, Lus10019920.g, Lus10019923.g, Lus10019930.g, Lus10019932.g, Lus10019936.g, Lus10019940.g, Lus10019944.g, Lus10019950.g, Lus10019954.g,
Lus10019963.g, Lus10019974.g, Lus10019984.g, Lus10019990.g, Lus10020015.g, Lus10020017.g, Lus10020026.g, Lus10020035.g, Lus10020058.g, Lus10020066.g, Lus10020075.g, Lus10020090.g, Lus10020115.g, Lus10020123.g, Lus10020136.g, Lus10020142.g, Lus10020150.g, Lus10020151.g, Lus10020156.g, Lus10020163.g, Lus10020168.g, Lus10020177.g, Lus10020184.g, Lus10020186.g, Lus10020196.g,
Lus10020200.g, Lus10020201.g, Lus10020220.g, Lus10020223.g, Lus10020225.g, Lus10020229.g, Lus10020236.g, Lus10020241.g, Lus10020258.g, Lus10020261.g, Lus10020262.g, Lus10020269.g, Lus10020286.g, Lus10020309.g, Lus10020312.g, Lus10020313.g, Lus10020323.g, Lus10020328.g, Lus10020330.g, Lus10020331.g, Lus10020339.g, Lus10020353.g, Lus10020358.g, Lus10020366.g, Lus10020372.g,
Lus10020373.g, Lus10020400.g, Lus10020420.g, Lus10020444.g, Lus10020469.g, Lus10020473.g, Lus10020479.g, Lus10020494.g, Lus10020508.g, Lus10020509.g, Lus10020517.g, Lus10020530.g, Lus10020532.g, Lus10020539.g, Lus10020577.g, Lus10020589.g, Lus10020591.g, Lus10020599.g, Lus10020600.g, Lus10020625.g, Lus10020626.g, Lus10020643.g, Lus10020645.g, Lus10020646.g, Lus10020648.g,
Lus10020654.g, Lus10020656.g, Lus10020657.g, Lus10020660.g, Lus10020668.g, Lus10020675.g, Lus10020678.g, Lus10020682.g, Lus10020685.g, Lus10020687.g, Lus10020688.g, Lus10020699.g, Lus10020707.g, Lus10020737.g, Lus10020742.g, Lus10020753.g, Lus10020762.g, Lus10020765.g, Lus10020766.g, Lus10020768.g, Lus10020824.g, Lus10020835.g, Lus10020846.g, Lus10020851.g, Lus10020857.g,
Lus10020860.g, Lus10020866.g, Lus10020875.g, Lus10020876.g, Lus10020877.g, Lus10020885.g, Lus10020892.g, Lus10020900.g, Lus10020910.g, Lus10020926.g, Lus10020930.g, Lus10020932.g, Lus10020934.g, Lus10020964.g, Lus10020965.g, Lus10020979.g, Lus10020985.g, Lus10020998.g, Lus10021003.g, Lus10021021.g, Lus10021043.g, Lus10021049.g, Lus10021064.g, Lus10021066.g, Lus10021104.g,
Lus10021119.g, Lus10021140.g, Lus10021147.g, Lus10021152.g, Lus10021167.g, Lus10021171.g, Lus10021174.g, Lus10021186.g, Lus10021191.g, Lus10021196.g, Lus10021202.g, Lus10021205.g, Lus10021209.g, Lus10021217.g, Lus10021220.g, Lus10021221.g, Lus10021234.g, Lus10021238.g, Lus10021243.g, Lus10021246.g, Lus10021247.g, Lus10021271.g, Lus10021289.g, Lus10021291.g, Lus10021294.g,
Lus10021299.g, Lus10021308.g, Lus10021324.g, Lus10021329.g, Lus10021339.g, Lus10021340.g, Lus10021341.g, Lus10021351.g, Lus10021358.g, Lus10021360.g, Lus10021369.g, Lus10021387.g, Lus10021406.g, Lus10021413.g, Lus10021419.g, Lus10021431.g, Lus10021448.g, Lus10021458.g, Lus10021459.g, Lus10021462.g, Lus10021465.g, Lus10021467.g, Lus10021470.g, Lus10021482.g, Lus10021494.g,
Lus10021498.g, Lus10021506.g, Lus10021523.g, Lus10021530.g, Lus10021539.g, Lus10021552.g, Lus10021554.g, Lus10021556.g, Lus10021558.g, Lus10021564.g, Lus10021568.g, Lus10021569.g, Lus10021576.g, Lus10021580.g, Lus10021581.g, Lus10021583.g, Lus10021590.g, Lus10021596.g, Lus10021599.g, Lus10021603.g, Lus10021604.g, Lus10021610.g, Lus10021624.g, Lus10021631.g, Lus10021691.g,
Lus10021692.g, Lus10021699.g, Lus10021711.g, Lus10021714.g, Lus10021720.g, Lus10021724.g, Lus10021749.g, Lus10021764.g, Lus10021765.g, Lus10021767.g, Lus10021783.g, Lus10021788.g, Lus10021797.g, Lus10021801.g, Lus10021805.g, Lus10021806.g, Lus10021812.g, Lus10021813.g, Lus10021814.g, Lus10021816.g, Lus10021817.g, Lus10021823.g, Lus10021832.g, Lus10021836.g, Lus10021837.g,
Lus10021843.g, Lus10021864.g, Lus10021867.g, Lus10021874.g, Lus10021875.g, Lus10021880.g, Lus10021884.g, Lus10021885.g, Lus10021888.g, Lus10021890.g, Lus10021902.g, Lus10021911.g, Lus10021912.g, Lus10021915.g, Lus10021929.g, Lus10021963.g, Lus10021964.g, Lus10021968.g, Lus10021974.g, Lus10021978.g, Lus10021984.g, Lus10022000.g, Lus10022011.g, Lus10022014.g, Lus10022016.g,
Lus10022021.g, Lus10022029.g, Lus10022044.g, Lus10022047.g, Lus10022060.g, Lus10022070.g, Lus10022104.g, Lus10022107.g, Lus10022128.g, Lus10022131.g, Lus10022137.g, Lus10022159.g, Lus10022162.g, Lus10022168.g, Lus10022170.g, Lus10022171.g, Lus10022176.g, Lus10022185.g, Lus10022201.g, Lus10022206.g, Lus10022210.g, Lus10022211.g, Lus10022220.g, Lus10022221.g, Lus10022222.g,
Lus10022228.g, Lus10022229.g, Lus10022238.g, Lus10022239.g, Lus10022256.g, Lus10022262.g, Lus10022266.g, Lus10022268.g, Lus10022277.g, Lus10022287.g, Lus10022294.g, Lus10022306.g, Lus10022307.g, Lus10022308.g, Lus10022316.g, Lus10022326.g, Lus10022329.g, Lus10022343.g, Lus10022349.g, Lus10022356.g, Lus10022360.g, Lus10022370.g, Lus10022382.g, Lus10022393.g, Lus10022397.g,
Lus10022400.g, Lus10022402.g, Lus10022405.g, Lus10022411.g, Lus10022421.g, Lus10022430.g, Lus10022431.g, Lus10022436.g, Lus10022441.g, Lus10022442.g, Lus10022445.g, Lus10022453.g, Lus10022459.g, Lus10022463.g, Lus10022466.g, Lus10022472.g, Lus10022474.g, Lus10022475.g, Lus10022477.g, Lus10022480.g, Lus10022486.g, Lus10022491.g, Lus10022531.g, Lus10022538.g, Lus10022569.g,
Lus10022575.g, Lus10022576.g, Lus10022578.g, Lus10022580.g, Lus10022581.g, Lus10022584.g, Lus10022585.g, Lus10022594.g, Lus10022599.g, Lus10022620.g, Lus10022624.g, Lus10022626.g, Lus10022628.g, Lus10022638.g, Lus10022644.g, Lus10022645.g, Lus10022670.g, Lus10022671.g, Lus10022676.g, Lus10022677.g, Lus10022700.g, Lus10022710.g, Lus10022711.g, Lus10022719.g, Lus10022742.g,
Lus10022743.g, Lus10022746.g, Lus10022751.g, Lus10022752.g, Lus10022768.g, Lus10022772.g, Lus10022776.g, Lus10022797.g, Lus10022799.g, Lus10022810.g, Lus10022821.g, Lus10022824.g, Lus10022841.g, Lus10022842.g, Lus10022849.g, Lus10022854.g, Lus10022862.g, Lus10022871.g, Lus10022872.g, Lus10022897.g, Lus10022918.g, Lus10022921.g, Lus10022934.g, Lus10022935.g, Lus10022942.g,
Lus10022948.g, Lus10022959.g, Lus10022963.g, Lus10022964.g, Lus10022968.g, Lus10022988.g, Lus10022989.g, Lus10023000.g, Lus10023006.g, Lus10023008.g, Lus10023017.g, Lus10023022.g, Lus10023024.g, Lus10023030.g, Lus10023035.g, Lus10023038.g, Lus10023042.g, Lus10023083.g, Lus10023084.g, Lus10023089.g, Lus10023095.g, Lus10023099.g, Lus10023104.g, Lus10023111.g, Lus10023115.g,
Lus10023117.g, Lus10023119.g, Lus10023131.g, Lus10023145.g, Lus10023152.g, Lus10023162.g, Lus10023169.g, Lus10023191.g, Lus10023228.g, Lus10023256.g, Lus10023262.g, Lus10023264.g, Lus10023266.g, Lus10023274.g, Lus10023276.g, Lus10023278.g, Lus10023284.g, Lus10023293.g, Lus10023294.g, Lus10023297.g, Lus10023302.g, Lus10023312.g, Lus10023324.g, Lus10023329.g, Lus10023331.g,
Lus10023334.g, Lus10023335.g, Lus10023342.g, Lus10023346.g, Lus10023354.g, Lus10023372.g, Lus10023399.g, Lus10023413.g, Lus10023415.g, Lus10023431.g, Lus10023432.g, Lus10023435.g, Lus10023439.g, Lus10023450.g, Lus10023462.g, Lus10023485.g, Lus10023487.g, Lus10023488.g, Lus10023489.g, Lus10023493.g, Lus10023494.g, Lus10023504.g, Lus10023505.g, Lus10023509.g, Lus10023523.g,
Lus10023526.g, Lus10023527.g, Lus10023531.g, Lus10023532.g, Lus10023542.g, Lus10023546.g, Lus10023548.g, Lus10023551.g, Lus10023564.g, Lus10023573.g, Lus10023574.g, Lus10023575.g, Lus10023579.g, Lus10023580.g, Lus10023583.g, Lus10023584.g, Lus10023591.g, Lus10023605.g, Lus10023606.g, Lus10023613.g, Lus10023630.g, Lus10023635.g, Lus10023654.g, Lus10023659.g, Lus10023660.g,
Lus10023669.g, Lus10023679.g, Lus10023684.g, Lus10023697.g, Lus10023702.g, Lus10023703.g, Lus10023712.g, Lus10023717.g, Lus10023718.g, Lus10023751.g, Lus10023790.g, Lus10023797.g, Lus10023815.g, Lus10023826.g, Lus10023832.g, Lus10023838.g, Lus10023849.g, Lus10023864.g, Lus10023883.g, Lus10023885.g, Lus10023892.g, Lus10023907.g, Lus10023910.g, Lus10023914.g, Lus10023915.g,
Lus10023920.g, Lus10023926.g, Lus10023930.g, Lus10023944.g, Lus10023962.g, Lus10023966.g, Lus10023967.g, Lus10023983.g, Lus10023986.g, Lus10023999.g, Lus10024002.g, Lus10024031.g, Lus10024034.g, Lus10024035.g, Lus10024039.g, Lus10024041.g, Lus10024051.g, Lus10024052.g, Lus10024067.g, Lus10024078.g, Lus10024079.g, Lus10024091.g, Lus10024096.g, Lus10024099.g, Lus10024105.g,
Lus10024107.g, Lus10024118.g, Lus10024124.g, Lus10024125.g, Lus10024132.g, Lus10024133.g, Lus10024135.g, Lus10024143.g, Lus10024145.g, Lus10024151.g, Lus10024157.g, Lus10024165.g, Lus10024168.g, Lus10024170.g, Lus10024173.g, Lus10024183.g, Lus10024191.g, Lus10024217.g, Lus10024235.g, Lus10024246.g, Lus10024269.g, Lus10024273.g, Lus10024277.g, Lus10024291.g, Lus10024320.g,
Lus10024323.g, Lus10024332.g, Lus10024336.g, Lus10024342.g, Lus10024343.g, Lus10024375.g, Lus10024383.g, Lus10024413.g, Lus10024418.g, Lus10024423.g, Lus10024431.g, Lus10024450.g, Lus10024468.g, Lus10024485.g, Lus10024487.g, Lus10024488.g, Lus10024497.g, Lus10024498.g, Lus10024508.g, Lus10024511.g, Lus10024512.g, Lus10024517.g, Lus10024526.g, Lus10024560.g, Lus10024561.g,
Lus10024566.g, Lus10024568.g, Lus10024594.g, Lus10024604.g, Lus10024611.g, Lus10024625.g, Lus10024639.g, Lus10024642.g, Lus10024651.g, Lus10024661.g, Lus10024663.g, Lus10024669.g, Lus10024692.g, Lus10024753.g, Lus10024768.g, Lus10024794.g, Lus10024795.g, Lus10024798.g, Lus10024805.g, Lus10024808.g, Lus10024820.g, Lus10024821.g, Lus10024830.g, Lus10024836.g, Lus10024840.g,
Lus10024844.g, Lus10024854.g, Lus10024859.g, Lus10024870.g, Lus10024872.g, Lus10024877.g, Lus10024901.g, Lus10024909.g, Lus10024955.g, Lus10024961.g, Lus10024962.g, Lus10024966.g, Lus10024967.g, Lus10024986.g, Lus10024988.g, Lus10024989.g, Lus10025007.g, Lus10025016.g, Lus10025018.g, Lus10025021.g, Lus10025038.g, Lus10025044.g, Lus10025046.g, Lus10025049.g, Lus10025050.g,
Lus10025067.g, Lus10025077.g, Lus10025081.g, Lus10025089.g, Lus10025100.g, Lus10025104.g, Lus10025133.g, Lus10025139.g, Lus10025141.g, Lus10025183.g, Lus10025184.g, Lus10025204.g, Lus10025211.g, Lus10025235.g, Lus10025239.g, Lus10025241.g, Lus10025251.g, Lus10025257.g, Lus10025264.g, Lus10025272.g, Lus10025291.g, Lus10025301.g, Lus10025315.g, Lus10025319.g, Lus10025323.g,
Lus10025335.g, Lus10025382.g, Lus10025391.g, Lus10025407.g, Lus10025433.g, Lus10025439.g, Lus10025448.g, Lus10025453.g, Lus10025454.g, Lus10025458.g, Lus10025462.g, Lus10025465.g, Lus10025474.g, Lus10025484.g, Lus10025491.g, Lus10025492.g, Lus10025507.g, Lus10025508.g, Lus10025516.g, Lus10025526.g, Lus10025528.g, Lus10025529.g, Lus10025538.g, Lus10025540.g, Lus10025545.g,
Lus10025549.g, Lus10025551.g, Lus10025558.g, Lus10025570.g, Lus10025577.g, Lus10025587.g, Lus10025590.g, Lus10025593.g, Lus10025607.g, Lus10025613.g, Lus10025614.g, Lus10025624.g, Lus10025626.g, Lus10025627.g, Lus10025628.g, Lus10025636.g, Lus10025648.g, Lus10025651.g, Lus10025656.g, Lus10025657.g, Lus10025664.g, Lus10025668.g, Lus10025671.g, Lus10025675.g, Lus10025685.g,
Lus10025688.g, Lus10025698.g, Lus10025700.g, Lus10025703.g, Lus10025704.g, Lus10025706.g, Lus10025707.g, Lus10025714.g, Lus10025718.g, Lus10025719.g, Lus10025725.g, Lus10025729.g, Lus10025731.g, Lus10025732.g, Lus10025740.g, Lus10025743.g, Lus10025745.g, Lus10025757.g, Lus10025772.g, Lus10025775.g, Lus10025777.g, Lus10025781.g, Lus10025782.g, Lus10025783.g, Lus10025787.g,
Lus10025789.g, Lus10025790.g, Lus10025791.g, Lus10025792.g, Lus10025793.g, Lus10025797.g, Lus10025802.g, Lus10025804.g, Lus10025811.g, Lus10025822.g, Lus10025825.g, Lus10025838.g, Lus10025839.g, Lus10025841.g, Lus10025856.g, Lus10025863.g, Lus10025871.g, Lus10025873.g, Lus10025876.g, Lus10025880.g, Lus10025882.g, Lus10025884.g, Lus10025895.g, Lus10025901.g, Lus10025905.g,
Lus10025908.g, Lus10025926.g, Lus10025928.g, Lus10025951.g, Lus10025952.g, Lus10025953.g, Lus10025954.g, Lus10025971.g, Lus10025986.g, Lus10026004.g, Lus10026007.g, Lus10026010.g, Lus10026019.g, Lus10026038.g, Lus10026054.g, Lus10026061.g, Lus10026062.g, Lus10026078.g, Lus10026080.g, Lus10026088.g, Lus10026091.g, Lus10026097.g, Lus10026098.g, Lus10026099.g, Lus10026108.g,
Lus10026141.g, Lus10026146.g, Lus10026164.g, Lus10026176.g, Lus10026196.g, Lus10026200.g, Lus10026201.g, Lus10026202.g, Lus10026224.g, Lus10026233.g, Lus10026241.g, Lus10026255.g, Lus10026264.g, Lus10026266.g, Lus10026272.g, Lus10026277.g, Lus10026278.g, Lus10026280.g, Lus10026284.g, Lus10026288.g, Lus10026297.g, Lus10026330.g, Lus10026339.g, Lus10026341.g, Lus10026345.g,
Lus10026346.g, Lus10026353.g, Lus10026359.g, Lus10026379.g, Lus10026405.g, Lus10026420.g, Lus10026421.g, Lus10026429.g, Lus10026430.g, Lus10026435.g, Lus10026441.g, Lus10026461.g, Lus10026463.g, Lus10026474.g, Lus10026490.g, Lus10026493.g, Lus10026502.g, Lus10026507.g, Lus10026517.g, Lus10026519.g, Lus10026533.g, Lus10026534.g, Lus10026542.g, Lus10026552.g, Lus10026582.g,
Lus10026589.g, Lus10026593.g, Lus10026597.g, Lus10026602.g, Lus10026604.g, Lus10026607.g, Lus10026625.g, Lus10026632.g, Lus10026639.g, Lus10026658.g, Lus10026681.g, Lus10026685.g, Lus10026693.g, Lus10026695.g, Lus10026720.g, Lus10026724.g, Lus10026731.g, Lus10026735.g, Lus10026740.g, Lus10026742.g, Lus10026744.g, Lus10026751.g, Lus10026753.g, Lus10026759.g, Lus10026784.g,
Lus10026790.g, Lus10026792.g, Lus10026797.g, Lus10026819.g, Lus10026821.g, Lus10026839.g, Lus10026842.g, Lus10026856.g, Lus10026865.g, Lus10026878.g, Lus10026893.g, Lus10026903.g, Lus10026914.g, Lus10026920.g, Lus10026923.g, Lus10026929.g, Lus10026936.g, Lus10026943.g, Lus10026945.g, Lus10026946.g, Lus10026949.g, Lus10026956.g, Lus10026958.g, Lus10026967.g, Lus10026979.g,
Lus10026982.g, Lus10026991.g, Lus10026995.g, Lus10026996.g, Lus10027005.g, Lus10027032.g, Lus10027039.g, Lus10027059.g, Lus10027085.g, Lus10027101.g, Lus10027109.g, Lus10027110.g, Lus10027112.g, Lus10027116.g, Lus10027122.g, Lus10027125.g, Lus10027127.g, Lus10027140.g, Lus10027146.g, Lus10027164.g, Lus10027189.g, Lus10027200.g, Lus10027215.g, Lus10027216.g, Lus10027226.g,
Lus10027232.g, Lus10027238.g, Lus10027243.g, Lus10027249.g, Lus10027256.g, Lus10027270.g, Lus10027274.g, Lus10027291.g, Lus10027295.g, Lus10027303.g, Lus10027304.g, Lus10027305.g, Lus10027323.g, Lus10027331.g, Lus10027339.g, Lus10027344.g, Lus10027347.g, Lus10027348.g, Lus10027349.g, Lus10027376.g, Lus10027379.g, Lus10027393.g, Lus10027399.g, Lus10027406.g, Lus10027412.g,
Lus10027416.g, Lus10027418.g, Lus10027423.g, Lus10027424.g, Lus10027429.g, Lus10027441.g, Lus10027461.g, Lus10027467.g, Lus10027472.g, Lus10027482.g, Lus10027485.g, Lus10027490.g, Lus10027509.g, Lus10027534.g, Lus10027547.g, Lus10027549.g, Lus10027562.g, Lus10027566.g, Lus10027567.g, Lus10027568.g, Lus10027569.g, Lus10027574.g, Lus10027577.g, Lus10027579.g, Lus10027582.g,
Lus10027589.g, Lus10027592.g, Lus10027595.g, Lus10027603.g, Lus10027604.g, Lus10027608.g, Lus10027619.g, Lus10027623.g, Lus10027626.g, Lus10027637.g, Lus10027641.g, Lus10027645.g, Lus10027666.g, Lus10027667.g, Lus10027669.g, Lus10027680.g, Lus10027693.g, Lus10027701.g, Lus10027702.g, Lus10027744.g, Lus10027765.g, Lus10027805.g, Lus10027812.g, Lus10027820.g, Lus10027826.g,
Lus10027832.g, Lus10027848.g, Lus10027853.g, Lus10027877.g, Lus10027878.g, Lus10027891.g, Lus10027896.g, Lus10027900.g, Lus10027909.g, Lus10027919.g, Lus10027923.g, Lus10027930.g, Lus10027931.g, Lus10027932.g, Lus10027951.g, Lus10027984.g, Lus10027989.g, Lus10028001.g, Lus10028006.g, Lus10028025.g, Lus10028035.g, Lus10028050.g, Lus10028065.g, Lus10028076.g, Lus10028077.g,
Lus10028089.g, Lus10028118.g, Lus10028127.g, Lus10028134.g, Lus10028135.g, Lus10028138.g, Lus10028139.g, Lus10028149.g, Lus10028152.g, Lus10028158.g, Lus10028171.g, Lus10028178.g, Lus10028179.g, Lus10028180.g, Lus10028181.g, Lus10028191.g, Lus10028203.g, Lus10028208.g, Lus10028222.g, Lus10028226.g, Lus10028228.g, Lus10028232.g, Lus10028242.g, Lus10028244.g, Lus10028252.g,
Lus10028253.g, Lus10028265.g, Lus10028267.g, Lus10028277.g, Lus10028278.g, Lus10028294.g, Lus10028301.g, Lus10028322.g, Lus10028324.g, Lus10028336.g, Lus10028353.g, Lus10028360.g, Lus10028362.g, Lus10028367.g, Lus10028373.g, Lus10028382.g, Lus10028399.g, Lus10028405.g, Lus10028421.g, Lus10028426.g, Lus10028430.g, Lus10028436.g, Lus10028446.g, Lus10028453.g, Lus10028479.g,
Lus10028511.g, Lus10028517.g, Lus10028522.g, Lus10028530.g, Lus10028533.g, Lus10028540.g, Lus10028541.g, Lus10028543.g, Lus10028557.g, Lus10028585.g, Lus10028586.g, Lus10028590.g, Lus10028612.g, Lus10028634.g, Lus10028635.g, Lus10028645.g, Lus10028646.g, Lus10028655.g, Lus10028663.g, Lus10028665.g, Lus10028666.g, Lus10028668.g, Lus10028669.g, Lus10028676.g, Lus10028677.g,
Lus10028689.g, Lus10028704.g, Lus10028709.g, Lus10028713.g, Lus10028716.g, Lus10028734.g, Lus10028735.g, Lus10028739.g, Lus10028744.g, Lus10028751.g, Lus10028753.g, Lus10028754.g, Lus10028770.g, Lus10028777.g, Lus10028794.g, Lus10028797.g, Lus10028803.g, Lus10028834.g, Lus10028841.g, Lus10028846.g, Lus10028849.g, Lus10028875.g, Lus10028879.g, Lus10028884.g, Lus10028885.g,
Lus10028898.g, Lus10028906.g, Lus10028925.g, Lus10028928.g, Lus10028933.g, Lus10028934.g, Lus10028946.g, Lus10028976.g, Lus10029000.g, Lus10029017.g, Lus10029046.g, Lus10029067.g, Lus10029075.g, Lus10029076.g, Lus10029090.g, Lus10029104.g, Lus10029113.g, Lus10029123.g, Lus10029125.g, Lus10029130.g, Lus10029131.g, Lus10029133.g, Lus10029140.g, Lus10029142.g, Lus10029143.g,
Lus10029147.g, Lus10029156.g, Lus10029158.g, Lus10029162.g, Lus10029169.g, Lus10029172.g, Lus10029173.g, Lus10029178.g, Lus10029187.g, Lus10029188.g, Lus10029204.g, Lus10029206.g, Lus10029210.g, Lus10029215.g, Lus10029238.g, Lus10029253.g, Lus10029254.g, Lus10029258.g, Lus10029264.g, Lus10029279.g, Lus10029285.g, Lus10029292.g, Lus10029293.g, Lus10029295.g, Lus10029304.g,
Lus10029306.g, Lus10029307.g, Lus10029311.g, Lus10029324.g, Lus10029336.g, Lus10029341.g, Lus10029342.g, Lus10029353.g, Lus10029360.g, Lus10029367.g, Lus10029376.g, Lus10029382.g, Lus10029384.g, Lus10029386.g, Lus10029387.g, Lus10029388.g, Lus10029391.g, Lus10029414.g, Lus10029416.g, Lus10029420.g, Lus10029443.g, Lus10029445.g, Lus10029449.g, Lus10029450.g, Lus10029466.g
